# Cytoskeleton organisation > nuclear dynamics > nuclear shape determination

Organism: Eucalyptus grandis
Source: MapMan bin assignment (PLAZA 5.0)

Cytoskeleton organisation > nuclear dynamics > nuclear shape determination > lamin-like protein (CRWN) (4):
Eucgr.A00773 LOC104418412 LOC104422081 LOC104453830

Cytoskeleton organisation > nuclear dynamics > nuclear shape determination > CRWN-interacting protein (KAKU4) (1):
LOC104438378

Cytoskeleton organisation > nuclear dynamics > nuclear shape determination > regulatory factor (NEAP) (2):
LOC104431421, LOC104456897

Cytoskeleton organisation > nuclear dynamics > nuclear shape determination > regulatory factor (SUN3/4/5) (3):
- LOC104415956 (SUN domain-containing protein 4)
- LOC104444004 (SUN domain-containing protein 5)
- LOC104449791 (SUN domain-containing protein 4)

Identifier: 20.4.3
Parent bin: Cytoskeleton organisation > nuclear dynamics
Child terms with annotated genes: Cytoskeleton organisation > nuclear dynamics > nuclear shape determination > lamin-like protein (CRWN) (4); Cytoskeleton organisation > nuclear dynamics > nuclear shape determination > CRWN-interacting protein (KAKU4) (1); Cytoskeleton organisation > nuclear dynamics > nuclear shape determination > regulatory factor (NEAP) (2); Cytoskeleton organisation > nuclear dynamics > nuclear shape determination > regulatory factor (SUN3/4/5) (3)
